Pathway: Tyrosine metabolism - Microcella daejeonensis
KEGG pathway mdb00350
Organism: Microcella daejeonensis (Prokaryotes > Bacteria > Actinomycetota > Microcella)
The steps and any description are KEGG's general ones. This genome's genes are matched to them by orthology.
Class: Metabolism > Amino acid metabolism

Reactions:
L-Tyrosine <=> 3-(4-Hydroxyphenyl)pyruvate. L-Tyrosine + 2-Oxoglutarate <=> 3-(4-Hydroxyphenyl)pyruvate + L-Glutamate (R00734, EC 2.6.1.1, 2.6.1.9). Catalysed by aspartate aminotransferase: OVN18_03235; histidinol-phosphate aminotransferase: OVN18_00355, OVN18_04600.
3,4-Dihydroxyphenylacetate <=> 2-Hydroxy-5-carboxymethylmuconate semialdehyde. 3,4-Dihydroxyphenylacetate + Oxygen <=> 2-Hydroxy-5-carboxymethylmuconate semialdehyde (R03303, EC 1.13.11.15). Catalysed by 3,4-dihydroxyphenylacetate 2,3-dioxygenase: OVN18_08700.
Succinate semialdehyde => Succinate. Succinate semialdehyde + NAD+ + H2O <=> Succinate + NADH + H+ (R00713, EC 1.2.1.16). Catalysed by succinate-semialdehyde dehydrogenase / glutarate-semialdehyde dehydrogenase: OVN18_05005, OVN18_09430, OVN18_12845.
Succinate semialdehyde => Succinate. Succinate semialdehyde + NADP+ + H2O <=> Succinate + NADPH + H+ (R00714, EC 1.2.1.16, 1.2.1.79). Catalysed by succinate-semialdehyde dehydrogenase / glutarate-semialdehyde dehydrogenase: OVN18_05005, OVN18_09430, OVN18_12845.
